OLA1
Organism: Homo sapiens
Evidence: text mining, prediction, high-throughput screens or automatic expansion of pathway diagrams; not curated as such by hand
Identifier: Q9NTK5
Protein name: Obg-like ATPase 1

Text-mined or predicted regulation:
- Transcription factors without a cited paper, each regulates transcription of OLA1: CEBPA, E2F1, E2F4, EGR1, ESR1, ETS1, FOS, GATA2, GATA3, STAT1, TAL1, TFAP2C, TP53 [PAZAR, DoRothEA confidence D]; CTCF, FOXA1, HNF4A [ENCODE-distal, PAZAR, DoRothEA confidence D]; EP300, FOXA2, JUN, JUND, MAFF, MAFK, RAD21, TCF4 [ENCODE-distal]; GTF2B, MEIS2, NANOG [ReMap, DoRothEA confidence D]; SOX2 [PAZAR, ReMap, DoRothEA confidence B]